Oxidative Phosphorylation in Roseiflexus castenholzii DSM 13941
Subsystem of EMBL GEMs Roseiflexus castenholzii DSM 13941, a genome-scale metabolic model of Roseiflexus castenholzii DSM 13941. It holds 16 reactions and 17 genes.
The model file names no subsystems; reactions are grouped by the subsystem or pathway that their identifiers have in BiGG, VMH, KEGG or MetaCyc, so a group may be only a fragment of its pathway.

reaction | equation | compartment | EC | gene rule | PMID
CA2abc: Calcium transport via ABC system | ATP [cytosol] + H2O [cytosol] + Calcium [extracellular space] => ADP [cytosol] + Calcium [cytosol] + H+ [cytosol] + Phosphate [cytosol] | several | 3.6.3.8 | WP_011997908.1 | -
CYTBD: Cytochrome oxidase bd (ubiquinol-8: 2 protons) | 2 H+ [cytosol] + 0.5 O2 [cytosol] + Ubiquinol-8 [cytosol] => H2O [cytosol] + Ubiquinone-8 [cytosol] + 2 H+ [extracellular space] | several | - | - | -
G3PD5: Glycerol-3-phosphate dehydrogenase (ubiquinone-8) | Glycerol 3-phosphate + Ubiquinone-8 => Dihydroxyacetone phosphate + Ubiquinol-8 | cytosol | - | WP_012122564.1 and WP_012122565.1 and WP_012122566.1 | -
G3PD6: Glycerol-3-phosphate dehydrogenase (menaquinone-8) | Glycerol 3-phosphate + Menaquinone 8 => Dihydroxyacetone phosphate + Menaquinol 8 | cytosol | - | WP_012122564.1 and WP_012122565.1 and WP_012122566.1 | -
GLCDpp: Glucose dehydrogenase (ubiquinone-8 as acceptor) (periplasm) | Ubiquinone-8 [cytosol] + D-Glucose [periplasm] + H2O [periplasm] => Ubiquinol-8 [cytosol] + D-Gluconate [periplasm] + H+ [periplasm] | several | - | WP_011997702.1 | -
L_LACD2: L-Lactate dehydrogenase (ubiquinone) | L-Lactate + Ubiquinone-8 => Pyruvate + Ubiquinol-8 | cytosol | 1.1.2.3 | WP_012119357.1 and WP_012119358.1 and WP_012120371.1 | -
L_LACD3: L-Lactate dehydrogenase (menaquinone) | L-Lactate + Menaquinone 8 => Menaquinol 8 + Pyruvate | cytosol | 1.1.2.3 | WP_012119357.1 and WP_012119358.1 and WP_012120371.1 | -
NADH10: NADH dehydrogenase (menaquinone-8 & 0 protons) | H+ + Menaquinone 8 + Nicotinamide adenine dinucleotide - reduced => Menaquinol 8 + Nicotinamide adenine dinucleotide | cytosol | - | WP_012119199.1 or WP_085979102.1 | -
NADH5: NADH dehydrogenase (ubiquinone-8 ) | H+ + Nicotinamide adenine dinucleotide - reduced + Ubiquinone-8 => Nicotinamide adenine dinucleotide + Ubiquinol-8 | cytosol | - | WP_012120609.1 or WP_085979102.1 | -
NADPHQR2: NADPH Quinone Reductase (Ubiquinone-8) | H+ + Nicotinamide adenine dinucleotide phosphate - reduced + Ubiquinone-8 => Nicotinamide adenine dinucleotide phosphate + Ubiquinol-8 | cytosol | - | WP_012120585.1 | -
NADPHQR3: NADPH Quinone Reductase (Menaquinone-8) | H+ + Menaquinone 8 + Nicotinamide adenine dinucleotide phosphate - reduced => Menaquinol 8 + Nicotinamide adenine dinucleotide phosphate | cytosol | - | WP_012119199.1 | -
QRr | H+ + Nicotinamide adenine dinucleotide phosphate - reduced + Ubiquinone => Nicotinamide adenine dinucleotide phosphate + Ubiquinol | cytosol | - | WP_012119665.1 | -
TRDR: Thioredoxin reductase (NADPH) | H+ + Nicotinamide adenine dinucleotide phosphate - reduced + Oxidized thioredoxin => Nicotinamide adenine dinucleotide phosphate + Reduced thioredoxin | cytosol | 1.8.1.9 | WP_012119234.1 or WP_012121031.1 or WP_012122486.1 or (WP_012119234.1 and WP_012121031.1) or (WP_012119234.1 and WP_012122558.1) | -
G3PD7: Glycerol-3-phosphate dehydrogenase (demethylmenaquinone-8) | 2-Demethylmenaquinone 8 + Glycerol 3-phosphate => 2-Demethylmenaquinol 8 + Dihydroxyacetone phosphate | cytosol | 1.1.99.5 | WP_012122564.1 and WP_012122565.1 and WP_012122566.1 | -
TMAOR2e: Trimethylamine N-oxide reductase (demethylmenaquinol 8) | 2-Demethylmenaquinol 8 [cytosol] + H+ [extracellular space] + Trimethylamine N-oxide [extracellular space] => 2-Demethylmenaquinone 8 [cytosol] + H2O [extracellular space] + Trimethylamine [extracellular space] | several | - | - | -
NADH9: NADH dehydrogenase (demethylmenaquinone-8 & 0 protons) | 2-Demethylmenaquinone 8 + H+ + Nicotinamide adenine dinucleotide - reduced => 2-Demethylmenaquinol 8 + Nicotinamide adenine dinucleotide | cytosol | - | WP_085979102.1 | -

Genes: WP_011997908.1, WP_012122564.1, WP_012122565.1, WP_012122566.1, WP_011997702.1, WP_012119357.1, WP_012119358.1, WP_012120371.1, WP_012119199.1, WP_085979102.1, WP_012120609.1, WP_012120585.1, WP_012119665.1, WP_012119234.1, WP_012121031.1, WP_012122486.1, WP_012122558.1